A KEGG organism pathway
Organism: Oxynema acuminatum (Prokaryotes > Bacteria > Cyanobacteriota > Oxynema)
The steps and any description are KEGG's general ones. This genome's genes are matched to them by orthology.

[Genes]
* Oscil6304_0842: allophycocyanin alpha subunit apoprotein [K02092]
* Oscil6304_0843: allophycocyanin beta subunit apoprotein [K02093]
* Oscil6304_0844: phycobilisome core linker protein [K02094]
* Oscil6304_2415: allophycocyanin alpha-B subunit apoprotein [K02095]
* Oscil6304_1175: oxyanion-translocating ATPase [K02096]
* Oscil6304_2060: allophycocyanin beta-18 subunit apoprotein [K02097]
* Oscil6304_1236: phycocyanin, alpha subunit [K02284]
* Oscil6304_1235: phycocyanin, beta subunit [K02285]
* Oscil6304_1237: Phycobilisome Linker polypeptide/CpcD/allophycocyanin linker domain protein [K02286]
* Oscil6304_1238: CpcD/allophycocyanin linker domain protein [K02287]
* Oscil6304_1239: HEAT repeat-containing protein [K02288; EC 4.4.1.32]
* Oscil6304_1240: PBS lyase HEAT-like repeat protein [K02289; EC 4.4.1.32]
* Oscil6304_1128: Phycobilisome Linker polypeptide [K02290]
* Oscil6304_5442: Phycobilisome Linker polypeptide [K05378]

This pathway is Photosynthesis - antenna proteins - Oxynema acuminatum.
KEGG pathway oac00196
Class: Metabolism > Energy metabolism
